# Vitamin digestion and absorption - Prosopis cineraria
KEGG pathway pcin04977
Organism: Prosopis cineraria (Eukaryotes > Plants > Eudicots > Pea family)
The steps and any description are KEGG's general ones. This genome's genes are matched to them by orthology.
Class: Organismal Systems > Digestive system

[Genes]
  129291893: LIMR family protein At5g01460 [K14617]
  129297923: LIMR family protein At5g01460 [K14617]
